Organism: Eragrostis curvula
Source: MapMan bin assignment (PLAZA 5.0)

Genes assigned to this bin (4):
EJB05_52153, EJB05_18650, EJB05_30133, EJB05_30077

MapMan bin: Redox homeostasis > tocopherol biosynthesis > phytol kinase (VTE5)
Identifier: 10.6.7
Parent bin: Redox homeostasis > tocopherol biosynthesis
